D-ribose degradation in Laccaria amethystina LaAM-08-1

Class: Carbohydrate metabolism. Proteins placed by automatic annotation (unreviewed entries).

Sub-pathway: D-ribose 5-phosphate from beta-D-ribopyranose
Step 2 of 2: ribokinase (EC 2.7.1.15). Genes: K443DRAFT_674339 (A0A0C9X2J6)
  D-ribose + ATP = D-ribose 5-phosphate + ADP + H(+) [RHEA:13697]
